# Cellular respiration > oxidative phosphorylation > cytochrome c reductase complex > Rieske iron-sulphur component UCR1

Organism: Prasinoderma coloniale
Source: MapMan bin assignment (PLAZA 5.0)

Genes assigned to this bin (1):
- PRCOL_00005794

Identifier: 2.4.3.4
Parent bin: Cellular respiration > oxidative phosphorylation > cytochrome c reductase complex
